Predicted complex CD44-DHRS2-FGF2-GMEB1 and others
Organism: Homo sapiens
Complex Portal accession: CPX-18420

Components:
FGF2 (Fibroblast growth factor 2, UniProt P09038)
CD44 (CD44 antigen, UniProt P16070)
IL7R (Interleukin-7 receptor subunit alpha, UniProt P16871)
SDC1 (Syndecan-1, UniProt P18827)
SDC4 (Syndecan-4, UniProt P31431)
SDC2 (Syndecan-2, UniProt P34741)
HADHA (Trifunctional enzyme subunit alpha, mitochondrial, UniProt P40939)
HADHB (Trifunctional enzyme subunit beta, mitochondrial, UniProt P55084)
DHRS2 (Dehydrogenase/reductase SDR family member 2, mitochondrial, UniProt Q13268)
GPR50 (Melatonin-related receptor, UniProt Q13585)
USF3 (Basic helix-loop-helix domain-containing protein USF3, UniProt Q68DE3)
TMEFF1 (Tomoregulin-1, UniProt Q8IYR6)
MTNAP1 (Mitochondrial nucleoid-associated protein 1, UniProt Q9BSJ5)
PRDM10 (PR domain zinc finger protein 10, UniProt Q9NQV6)
GMEB2 (Glucocorticoid modulatory element-binding protein 2, UniProt Q9UKD1)
GMEB1 (Glucocorticoid modulatory element-binding protein 1, UniProt Q9Y692)

hu.MAP: huMAP3_11136.1
Evidence: machine learning method evidence used in automatic assertion (ECO:0008004)